Fatty acid biosynthesis in Decorospora gaudefroyi

Class: Lipid metabolism. Proteins placed by automatic annotation (unreviewed entries).

Member: very-long-chain (3R)-3-hydroxyacyl-CoA dehydratase (EC 4.2.1.134). Genes: BDW02DRAFT_572555 (A0A6A5K8C2), BDW02DRAFT_571555 (A0A6A5KET2)
  a very-long-chain (3R)-3-hydroxyacyl-CoA = a very-long-chain (2E)-enoyl-CoA + H2O [RHEA:45812]
Member: very-long-chain 3-oxoacyl-CoA reductase (EC 1.1.1.330). Genes: BDW02DRAFT_499288 (A0A6A5KEF8)
  a very-long-chain (3R)-3-hydroxyacyl-CoA + NADP(+) = a very-long-chain 3-oxoacyl-CoA + NADPH + H(+) [RHEA:48680]
